Heme A biosynthesis in Brevibacillus fluminis

Class: Porphyrin-containing compound metabolism. Proteins placed by automatic annotation (unreviewed entries).

Sub-pathway: heme A from heme O
Step 1 of 1: heme a synthase (EC 1.17.99.9). Genes: ctaA (EDM56_18305, A0A3M8DCT3)
  Fe(II)-heme o + 2 A + H2O = Fe(II)-heme a + 2 AH2 [RHEA:63388]
